One subsystem of ecModel_batch_curated (Yeast-Species-GEMs, ec_Eremothecium_sinecaudum_GEM), a genome-scale metabolic model of Eremothecium sinecaudum: 895 reactions and 38 genes (part 7 of 7).

- monolysocardiolipin (1-16:0, 2-18:1, 4-16:1) + phosphatidylcholine (1-18:0, 2-18:1) -> cardiolipin (1-16:0, 2-18:1, 3-18:1, 4-16:1) + 1-acylglycerophosphocholine (18:0) in the mitochondrial membrane. MLCL (1-16:0, 2-18:1, 4-16:1):PC (1-18:0, 2-18:1) acyltransferase, mitochondrial membrane (EC 2.3.1.23), encoded by TAZ1.
- cardiolipin (1-16:0, 2-18:1, 3-18:1, 4-16:1) + 1-acylglycerophosphocholine (18:0) -> monolysocardiolipin (1-16:0, 2-18:1, 4-16:1) + phosphatidylcholine (1-18:0, 2-18:1) in the mitochondrial membrane. MLCL (1-16:0, 2-18:1, 4-16:1):PC (1-18:0, 2-18:1) acyltransferase, mitochondrial membrane (reversible) (EC 2.3.1.23), encoded by TAZ1.
- monolysocardiolipin (1-16:0, 2-18:1, 4-16:1) + phosphatidylcholine (1-18:1, 2-18:1) -> cardiolipin (1-16:0, 2-18:1, 3-18:1, 4-16:1) + 1-acylglycerophosphocholine (18:1) in the mitochondrial membrane. MLCL (1-16:0, 2-18:1, 4-16:1):PC (1-18:1, 2-18:1) acyltransferase, mitochondrial membrane (EC 2.3.1.23), encoded by TAZ1.
- cardiolipin (1-16:0, 2-18:1, 3-18:1, 4-16:1) + 1-acylglycerophosphocholine (18:1) -> monolysocardiolipin (1-16:0, 2-18:1, 4-16:1) + phosphatidylcholine (1-18:1, 2-18:1) in the mitochondrial membrane. MLCL (1-16:0, 2-18:1, 4-16:1):PC (1-18:1, 2-18:1) acyltransferase, mitochondrial membrane (reversible) (EC 2.3.1.23), encoded by TAZ1.
- monolysocardiolipin (1-18:0, 2-16:1, 4-18:1) + phosphatidylcholine (1-18:1, 2-18:1) -> 1-acylglycerophosphocholine (18:1) + cardiolipin (1-18:0, 2-16:1, 3-18:1, 4-18:1) in the mitochondrial membrane. MLCL (1-18:0, 2-16:1, 4-18:1):PC (1-18:1, 2-18:1) acyltransferase, mitochondrial membrane (EC 2.3.1.23), encoded by TAZ1.
- 1-acylglycerophosphocholine (18:1) + cardiolipin (1-18:1, 2-16:1, 3-18:1, 4-18:1) -> monolysocardiolipin (1-18:1, 2-16:1, 4-18:1) + phosphatidylcholine (1-18:1, 2-18:1) in the mitochondrial membrane. MLCL (1-18:1, 2-16:1, 4-18:1):PC (1-18:1, 2-18:1) acyltransferase, mitochondrial membrane (reversible) (EC 2.3.1.23), encoded by TAZ1.
- monolysocardiolipin (1-18:1, 2-16:1, 4-18:1) + phosphatidylcholine (1-18:0, 2-18:1) -> 1-acylglycerophosphocholine (18:0) + cardiolipin (1-18:1, 2-16:1, 3-18:1, 4-18:1) in the mitochondrial membrane. MLCL (1-18:1, 2-16:1, 4-18:1):PC (1-18:0, 2-18:1) acyltransferase, mitochondrial membrane (EC 2.3.1.23), encoded by TAZ1.
- 1-acylglycerophosphocholine (18:0) + cardiolipin (1-16:0, 2-16:1, 3-18:1, 4-18:1) -> monolysocardiolipin (1-16:0, 2-16:1, 4-18:1) + phosphatidylcholine (1-18:0, 2-18:1) in the mitochondrial membrane. MLCL (1-16:0, 2-16:1, 4-18:1):PC (1-18:0, 2-18:1) acyltransferase, mitochondrial membrane (reversible) (EC 2.3.1.23), encoded by TAZ1.
- monolysocardiolipin (1-18:0, 2-16:1, 4-18:1) + phosphatidylcholine (1-18:0, 2-18:1) -> 1-acylglycerophosphocholine (18:0) + cardiolipin (1-18:0, 2-16:1, 3-18:1, 4-18:1) in the mitochondrial membrane. MLCL (1-18:0, 2-16:1, 4-18:1):PC (1-18:0, 2-18:1) acyltransferase, mitochondrial membrane (EC 2.3.1.23), encoded by TAZ1.
- 1-acylglycerophosphocholine (18:0) + cardiolipin (1-16:1, 2-16:1, 3-18:1, 4-18:1) -> monolysocardiolipin (1-16:1, 2-16:1, 4-18:1) + phosphatidylcholine (1-18:0, 2-18:1) in the mitochondrial membrane. MLCL (1-16:1, 2-16:1, 4-18:1):PC (1-18:0, 2-18:1) acyltransferase, mitochondrial membrane (reversible) (EC 2.3.1.23), encoded by TAZ1.
- monolysocardiolipin (1-16:0, 2-18:1, 4-18:1) + phosphatidylcholine (1-18:0, 2-18:1) -> 1-acylglycerophosphocholine (18:0) + cardiolipin (1-16:0, 2-18:1, 3-18:1, 4-18:1) in the mitochondrial membrane. MLCL (1-16:0, 2-18:1, 4-18:1):PC (1-18:0, 2-18:1) acyltransferase, mitochondrial membrane (EC 2.3.1.23), encoded by TAZ1.
- 1-acylglycerophosphocholine (18:0) + cardiolipin (1-18:0, 2-16:1, 3-18:1, 4-18:1) -> monolysocardiolipin (1-18:0, 2-16:1, 4-18:1) + phosphatidylcholine (1-18:0, 2-18:1) in the mitochondrial membrane. MLCL (1-18:0, 2-16:1, 4-18:1):PC (1-18:0, 2-18:1) acyltransferase, mitochondrial membrane (reversible) (EC 2.3.1.23), encoded by TAZ1.
- monolysocardiolipin (1-16:1, 2-18:1, 4-18:1) + phosphatidylcholine (1-18:0, 2-18:1) -> 1-acylglycerophosphocholine (18:0) + cardiolipin (1-16:1, 2-18:1, 3-18:1, 4-18:1) in the mitochondrial membrane. MLCL (1-16:1, 2-18:1, 4-18:1):PC (1-18:0, 2-18:1) acyltransferase, mitochondrial membrane (EC 2.3.1.23), encoded by TAZ1.
- 1-acylglycerophosphocholine (18:0) + cardiolipin (1-18:1, 2-16:1, 3-18:1, 4-18:1) -> monolysocardiolipin (1-18:1, 2-16:1, 4-18:1) + phosphatidylcholine (1-18:0, 2-18:1) in the mitochondrial membrane. MLCL (1-18:1, 2-16:1, 4-18:1):PC (1-18:0, 2-18:1) acyltransferase, mitochondrial membrane (reversible) (EC 2.3.1.23), encoded by TAZ1.
- monolysocardiolipin (1-18:1, 2-16:1, 4-18:1) + phosphatidylcholine (1-18:1, 2-18:1) -> 1-acylglycerophosphocholine (18:1) + cardiolipin (1-18:1, 2-16:1, 3-18:1, 4-18:1) in the mitochondrial membrane. MLCL (1-18:1, 2-16:1, 4-18:1):PC (1-18:1, 2-18:1) acyltransferase, mitochondrial membrane (EC 2.3.1.23), encoded by TAZ1.
- cardiolipin (1-16:0, 2-18:1, 3-16:1, 4-18:1) + 1-acylglycerophosphocholine (18:1) -> monolysocardiolipin (1-16:0, 2-18:1, 4-18:1) + phosphatidylcholine (1-18:1, 2-16:1) in the mitochondrial membrane. MLCL (1-16:0, 2-18:1, 4-18:1):PC (1-18:1, 2-16:1) acyltransferase, mitochondrial membrane (reversible) (EC 2.3.1.23), encoded by TAZ1.
- monolysocardiolipin (1-16:0, 2-18:1, 4-18:1) + phosphatidylcholine (1-16:0, 2-16:1) -> cardiolipin (1-16:0, 2-18:1, 3-16:1, 4-18:1) + 1-acylglycerophosphocholine (16:0) in the mitochondrial membrane. MLCL (1-16:0, 2-18:1, 4-18:1):PC (1-16:0, 2-16:1) acyltransferase, mitochondrial membrane (EC 2.3.1.23), encoded by TAZ1.
- H2O + cardiolipin (1-16:0, 2-18:1, 3-16:1, 4-18:1) -> H+ + palmitate + monolysocardiolipin (2-18:1, 3-16:1, 4-18:1) in the mitochondrial membrane. CL (1-16:0, 2-18:1, 3-16:1, 4-18:1) phospholipase (1-position), mitochondrial membrane (EC 3.5.1.-), encoded by AW171_hschr2407.
- cardiolipin (1-16:0, 2-18:1, 3-16:1, 4-18:1) + 1-acylglycerophosphocholine (16:0) -> monolysocardiolipin (1-16:0, 2-18:1, 4-18:1) + phosphatidylcholine (1-16:0, 2-16:1) in the mitochondrial membrane. MLCL (1-16:0, 2-18:1, 4-18:1):PC (1-16:0, 2-16:1) acyltransferase, mitochondrial membrane (reversible) (EC 2.3.1.23), encoded by TAZ1.
- monolysocardiolipin (1-16:0, 2-18:1, 4-18:1) + phosphatidylcholine (1-16:1, 2-16:1) -> cardiolipin (1-16:0, 2-18:1, 3-16:1, 4-18:1) + 1-acylglycerophosphocholine (16:1) in the mitochondrial membrane. MLCL (1-16:0, 2-18:1, 4-18:1):PC (1-16:1, 2-16:1) acyltransferase, mitochondrial membrane (EC 2.3.1.23), encoded by TAZ1.
- cardiolipin (1-16:0, 2-18:1, 3-16:1, 4-18:1) + 1-acylglycerophosphocholine (16:1) -> monolysocardiolipin (1-16:0, 2-18:1, 4-18:1) + phosphatidylcholine (1-16:1, 2-16:1) in the mitochondrial membrane. MLCL (1-16:0, 2-18:1, 4-18:1):PC (1-16:1, 2-16:1) acyltransferase, mitochondrial membrane (reversible) (EC 2.3.1.23), encoded by TAZ1.
- monolysocardiolipin (1-16:0, 2-18:1, 4-18:1) + phosphatidylcholine (1-18:0, 2-16:1) -> cardiolipin (1-16:0, 2-18:1, 3-16:1, 4-18:1) + 1-acylglycerophosphocholine (18:0) in the mitochondrial membrane. MLCL (1-16:0, 2-18:1, 4-18:1):PC (1-18:0, 2-16:1) acyltransferase, mitochondrial membrane (EC 2.3.1.23), encoded by TAZ1.
- cardiolipin (1-16:0, 2-18:1, 3-16:1, 4-18:1) + 1-acylglycerophosphocholine (18:0) -> monolysocardiolipin (1-16:0, 2-18:1, 4-18:1) + phosphatidylcholine (1-18:0, 2-16:1) in the mitochondrial membrane. MLCL (1-16:0, 2-18:1, 4-18:1):PC (1-18:0, 2-16:1) acyltransferase, mitochondrial membrane (reversible) (EC 2.3.1.23), encoded by TAZ1.
- monolysocardiolipin (1-16:0, 2-18:1, 4-18:1) + phosphatidylcholine (1-18:1, 2-16:1) -> cardiolipin (1-16:0, 2-18:1, 3-16:1, 4-18:1) + 1-acylglycerophosphocholine (18:1) in the mitochondrial membrane. MLCL (1-16:0, 2-18:1, 4-18:1):PC (1-18:1, 2-16:1) acyltransferase, mitochondrial membrane (EC 2.3.1.23), encoded by TAZ1.
- 1-acylglycerophosphocholine (18:1) + cardiolipin (1-16:0, 2-18:1, 3-18:1, 4-18:1) -> monolysocardiolipin (1-16:0, 2-18:1, 4-18:1) + phosphatidylcholine (1-18:1, 2-18:1) in the mitochondrial membrane. MLCL (1-16:0, 2-18:1, 4-18:1):PC (1-18:1, 2-18:1) acyltransferase, mitochondrial membrane (reversible) (EC 2.3.1.23), encoded by TAZ1.
- monolysocardiolipin (1-16:0, 2-18:1, 4-18:1) + phosphatidylcholine (1-16:0, 2-18:1) -> 1-acylglycerophosphocholine (16:0) + cardiolipin (1-16:0, 2-18:1, 3-18:1, 4-18:1) in the mitochondrial membrane. MLCL (1-16:0, 2-18:1, 4-18:1):PC (1-16:0, 2-18:1) acyltransferase, mitochondrial membrane (EC 2.3.1.23), encoded by TAZ1.
- 1-acylglycerophosphocholine (16:0) + cardiolipin (1-18:0, 2-16:1, 3-18:1, 4-18:1) -> monolysocardiolipin (1-18:0, 2-16:1, 4-18:1) + phosphatidylcholine (1-16:0, 2-18:1) in the mitochondrial membrane. MLCL (1-18:0, 2-16:1, 4-18:1):PC (1-16:0, 2-18:1) acyltransferase, mitochondrial membrane (reversible) (EC 2.3.1.23), encoded by TAZ1.
- 1-acylglycerophosphocholine (16:0) + cardiolipin (1-18:1, 2-16:1, 3-18:1, 4-18:1) -> monolysocardiolipin (1-18:1, 2-16:1, 4-18:1) + phosphatidylcholine (1-16:0, 2-18:1) in the mitochondrial membrane. MLCL (1-18:1, 2-16:1, 4-18:1):PC (1-16:0, 2-18:1) acyltransferase, mitochondrial membrane (reversible) (EC 2.3.1.23), encoded by TAZ1.
- 1-acylglycerophosphocholine (16:0) + cardiolipin (1-16:0, 2-18:1, 3-18:1, 4-18:1) -> monolysocardiolipin (1-16:0, 2-18:1, 4-18:1) + phosphatidylcholine (1-16:0, 2-18:1) in the mitochondrial membrane. MLCL (1-16:0, 2-18:1, 4-18:1):PC (1-16:0, 2-18:1) acyltransferase, mitochondrial membrane (reversible) (EC 2.3.1.23), encoded by TAZ1.
- monolysocardiolipin (1-16:0, 2-18:1, 4-18:1) + phosphatidylcholine (1-16:1, 2-18:1) -> 1-acylglycerophosphocholine (16:1) + cardiolipin (1-16:0, 2-18:1, 3-18:1, 4-18:1) in the mitochondrial membrane. MLCL (1-16:0, 2-18:1, 4-18:1):PC (1-16:1, 2-18:1) acyltransferase, mitochondrial membrane (EC 2.3.1.23), encoded by TAZ1.
- 1-acylglycerophosphocholine (16:1) + cardiolipin (1-18:0, 2-16:1, 3-18:1, 4-18:1) -> monolysocardiolipin (1-18:0, 2-16:1, 4-18:1) + phosphatidylcholine (1-16:1, 2-18:1) in the mitochondrial membrane. MLCL (1-18:0, 2-16:1, 4-18:1):PC (1-16:1, 2-18:1) acyltransferase, mitochondrial membrane (reversible) (EC 2.3.1.23), encoded by TAZ1.
- monolysocardiolipin (1-16:1, 2-18:1, 4-18:1) + phosphatidylcholine (1-16:1, 2-18:1) -> 1-acylglycerophosphocholine (16:1) + cardiolipin (1-16:1, 2-18:1, 3-18:1, 4-18:1) in the mitochondrial membrane. MLCL (1-16:1, 2-18:1, 4-18:1):PC (1-16:1, 2-18:1) acyltransferase, mitochondrial membrane (EC 2.3.1.23), encoded by TAZ1.
- 1-acylglycerophosphocholine (16:1) + cardiolipin (1-18:1, 2-16:1, 3-18:1, 4-18:1) -> monolysocardiolipin (1-18:1, 2-16:1, 4-18:1) + phosphatidylcholine (1-16:1, 2-18:1) in the mitochondrial membrane. MLCL (1-18:1, 2-16:1, 4-18:1):PC (1-16:1, 2-18:1) acyltransferase, mitochondrial membrane (reversible) (EC 2.3.1.23), encoded by TAZ1.
- 1-acylglycerophosphocholine (16:1) + cardiolipin (1-16:0, 2-18:1, 3-18:1, 4-18:1) -> monolysocardiolipin (1-16:0, 2-18:1, 4-18:1) + phosphatidylcholine (1-16:1, 2-18:1) in the mitochondrial membrane. MLCL (1-16:0, 2-18:1, 4-18:1):PC (1-16:1, 2-18:1) acyltransferase, mitochondrial membrane (reversible) (EC 2.3.1.23), encoded by TAZ1.
- monolysocardiolipin (1-16:0, 2-18:1, 4-18:1) + phosphatidylcholine (1-18:1, 2-18:1) -> 1-acylglycerophosphocholine (18:1) + cardiolipin (1-16:0, 2-18:1, 3-18:1, 4-18:1) in the mitochondrial membrane. MLCL (1-16:0, 2-18:1, 4-18:1):PC (1-18:1, 2-18:1) acyltransferase, mitochondrial membrane (EC 2.3.1.23), encoded by TAZ1.
- 1-acylglycerophosphocholine (18:1) + cardiolipin (1-16:1, 2-18:1, 3-18:1, 4-18:1) -> monolysocardiolipin (1-16:1, 2-18:1, 4-18:1) + phosphatidylcholine (1-18:1, 2-18:1) in the mitochondrial membrane. MLCL (1-16:1, 2-18:1, 4-18:1):PC (1-18:1, 2-18:1) acyltransferase, mitochondrial membrane (reversible) (EC 2.3.1.23), encoded by TAZ1.
- monolysocardiolipin (1-16:1, 2-18:1, 4-18:1) + phosphatidylcholine (1-18:1, 2-18:1) -> 1-acylglycerophosphocholine (18:1) + cardiolipin (1-16:1, 2-18:1, 3-18:1, 4-18:1) in the mitochondrial membrane. MLCL (1-16:1, 2-18:1, 4-18:1):PC (1-18:1, 2-18:1) acyltransferase, mitochondrial membrane (EC 2.3.1.23), encoded by TAZ1.
- 1-acylglycerophosphocholine (16:0) + cardiolipin (1-16:1, 2-18:1, 3-18:1, 4-18:1) -> monolysocardiolipin (1-16:1, 2-18:1, 4-18:1) + phosphatidylcholine (1-16:0, 2-18:1) in the mitochondrial membrane. MLCL (1-16:1, 2-18:1, 4-18:1):PC (1-16:0, 2-18:1) acyltransferase, mitochondrial membrane (reversible) (EC 2.3.1.23), encoded by TAZ1.
- 1-acylglycerophosphocholine (16:1) + cardiolipin (1-16:1, 2-18:1, 3-18:1, 4-18:1) -> monolysocardiolipin (1-16:1, 2-18:1, 4-18:1) + phosphatidylcholine (1-16:1, 2-18:1) in the mitochondrial membrane. MLCL (1-16:1, 2-18:1, 4-18:1):PC (1-16:1, 2-18:1) acyltransferase, mitochondrial membrane (reversible) (EC 2.3.1.23), encoded by TAZ1.
- 1-acylglycerophosphocholine (18:0) + cardiolipin (1-16:1, 2-18:1, 3-18:1, 4-18:1) -> monolysocardiolipin (1-16:1, 2-18:1, 4-18:1) + phosphatidylcholine (1-18:0, 2-18:1) in the mitochondrial membrane. MLCL (1-16:1, 2-18:1, 4-18:1):PC (1-18:0, 2-18:1) acyltransferase, mitochondrial membrane (reversible) (EC 2.3.1.23), encoded by TAZ1.
- 1-acylglycerophosphocholine (18:0) + cardiolipin (1-16:0, 2-18:1, 3-18:1, 4-18:1) -> monolysocardiolipin (1-16:0, 2-18:1, 4-18:1) + phosphatidylcholine (1-18:0, 2-18:1) in the mitochondrial membrane. MLCL (1-16:0, 2-18:1, 4-18:1):PC (1-18:0, 2-18:1) acyltransferase, mitochondrial membrane (reversible) (EC 2.3.1.23), encoded by TAZ1.
- H2O + cardiolipin (1-16:0, 2-16:1, 3-16:0, 4-16:1) -> H+ + palmitate + monolysocardiolipin (1-16:0, 2-16:1, 4-16:1) in the mitochondrial membrane. CL (1-16:0, 2-16:1, 3-16:0, 4-16:1) phospholipase (3-position), mitochondrial membrane (EC 3.5.1.-), encoded by AW171_hschr2407.
- CDP-diacylglycerol (1-16:1, 2-16:1) + phosphatidylglycerol (1-16:0, 2-16:1) -> H+ + CMP + cardiolipin (1-16:1, 2-16:1, 3-16:0, 4-16:1) in the mitochondrial membrane. CL synthase (1-16:1, 2-16:1, 3-16:0, 4-16:1), mitochondrial membrane (EC 2.7.8.41), encoded by CRD1.
- CDP-diacylglycerol (1-18:0, 2-16:1) + phosphatidylglycerol (1-16:0, 2-16:1) -> H+ + CMP + cardiolipin (1-18:0, 2-16:1, 3-16:0, 4-16:1) in the mitochondrial membrane. CL synthase (1-18:0, 2-16:1, 3-16:0, 4-16:1), mitochondrial membrane (EC 2.7.8.41), encoded by CRD1.
- H2O + cardiolipin (1-18:0, 2-16:1, 3-16:0, 4-16:1) -> H+ + monolysocardiolipin (2-16:1, 3-16:0, 4-16:1) + stearate in the mitochondrial membrane. CL (1-18:0, 2-16:1, 3-16:0, 4-16:1) phospholipase (1-position), mitochondrial membrane (EC 3.5.1.-), encoded by AW171_hschr2407.
- H2O + cardiolipin (1-18:0, 2-16:1, 3-16:0, 4-16:1) -> H+ + palmitate + monolysocardiolipin (1-18:0, 2-16:1, 4-16:1) in the mitochondrial membrane. CL (1-18:0, 2-16:1, 3-16:0, 4-16:1) phospholipase (3-position), mitochondrial membrane (EC 3.5.1.-), encoded by AW171_hschr2407.
- CDP-diacylglycerol (1-18:1, 2-16:1) + phosphatidylglycerol (1-16:0, 2-16:1) -> H+ + CMP + cardiolipin (1-18:1, 2-16:1, 3-16:0, 4-16:1) in the mitochondrial membrane. CL synthase (1-18:1, 2-16:1, 3-16:0, 4-16:1), mitochondrial membrane (EC 2.7.8.41), encoded by CRD1.
- CDP-diacylglycerol (1-16:0, 2-18:1) + phosphatidylglycerol (1-16:0, 2-16:1) -> H+ + CMP + cardiolipin (1-16:0, 2-18:1, 3-16:0, 4-16:1) in the mitochondrial membrane. CL synthase (1-16:0, 2-18:1, 3-16:0, 4-16:1), mitochondrial membrane (EC 2.7.8.41), encoded by CRD1.
- H2O + cardiolipin (1-16:0, 2-18:1, 3-16:0, 4-16:1) -> H+ + palmitate + monolysocardiolipin (2-18:1, 3-16:0, 4-16:1) in the mitochondrial membrane. CL (1-16:0, 2-18:1, 3-16:0, 4-16:1) phospholipase (1-position), mitochondrial membrane (EC 3.5.1.-), encoded by AW171_hschr2407.
- H2O + cardiolipin (1-16:0, 2-18:1, 3-16:0, 4-16:1) -> H+ + palmitate + monolysocardiolipin (1-16:0, 2-18:1, 4-16:1) in the mitochondrial membrane. CL (1-16:0, 2-18:1, 3-16:0, 4-16:1) phospholipase (3-position), mitochondrial membrane (EC 3.5.1.-), encoded by AW171_hschr2407.
- CDP-diacylglycerol (1-16:1, 2-18:1) + phosphatidylglycerol (1-16:0, 2-16:1) -> H+ + CMP + cardiolipin (1-16:1, 2-18:1, 3-16:0, 4-16:1) in the mitochondrial membrane. CL synthase (1-16:1, 2-18:1, 3-16:0, 4-16:1), mitochondrial membrane (EC 2.7.8.41), encoded by CRD1.
- H2O + phosphatidylglycerol (1-16:0, 2-16:1) -> H+ + glycerol 3-phosphate + diglyceride (1-16:0, 2-16:1) in the mitochondrial membrane. PG phospholipase C (1-16:0, 2-16:1), mitochondrial membrane (EC 3.1.4.-), encoded by PGC1.
- CDP-diacylglycerol (1-16:0, 2-16:1) [mitochondrial membrane] + glycerol 3-phosphate [mitochondrial membrane] + 0.00011871 prot_A0A0X8HUZ4 [cytoplasm] -> H+ [mitochondrial membrane] + CMP [mitochondrial membrane] + 3-(3-sn-phosphatidyl)-sn-glycerol 1-phosphate (1-16:0, 2-16:1) [mitochondrial membrane]. phosphatidylglycerolphosphate synthase (1-16:0, 2-16:1), mitochondrial membrane (No1), encoded by PGS1.
- CDP-diacylglycerol (1-16:1, 2-16:1) [mitochondrial membrane] + glycerol 3-phosphate [mitochondrial membrane] + 0.00011871 prot_A0A0X8HUZ4 [cytoplasm] -> H+ [mitochondrial membrane] + CMP [mitochondrial membrane] + 3-(3-sn-phosphatidyl)-sn-glycerol 1-phosphate (1-16:1, 2-16:1) [mitochondrial membrane]. phosphatidylglycerolphosphate synthase (1-16:1, 2-16:1), mitochondrial membrane (No1), encoded by PGS1.
- 3-(3-sn-phosphatidyl)-sn-glycerol 1-phosphate (1-16:1, 2-16:1) + H2O -> phosphate + phosphatidylglycerol (1-16:1, 2-16:1) in the mitochondrial membrane. PGP phosphatase (1-16:1, 2-16:1), mitochondrial membrane (EC 3.1.3.27), encoded by GEP4.
- CDP-diacylglycerol (1-16:0, 2-16:1) + phosphatidylglycerol (1-16:1, 2-16:1) -> H+ + CMP + cardiolipin (1-16:0, 2-16:1, 3-16:1, 4-16:1) in the mitochondrial membrane. CL synthase (1-16:0, 2-16:1, 3-16:1, 4-16:1), mitochondrial membrane (EC 2.7.8.41), encoded by CRD1.
- CDP-diacylglycerol (1-16:1, 2-16:1) + phosphatidylglycerol (1-16:1, 2-16:1) -> H+ + CMP + cardiolipin (1-16:1, 2-16:1, 3-16:1, 4-16:1) in the mitochondrial membrane. CL synthase (1-16:1, 2-16:1, 3-16:1, 4-16:1), mitochondrial membrane (EC 2.7.8.41), encoded by CRD1.
- CDP-diacylglycerol (1-18:0, 2-16:1) + phosphatidylglycerol (1-16:1, 2-16:1) -> H+ + CMP + cardiolipin (1-18:0, 2-16:1, 3-16:1, 4-16:1) in the mitochondrial membrane. CL synthase (1-18:0, 2-16:1, 3-16:1, 4-16:1), mitochondrial membrane (EC 2.7.8.41), encoded by CRD1.
- CDP-diacylglycerol (1-18:1, 2-16:1) + phosphatidylglycerol (1-16:1, 2-16:1) -> H+ + CMP + cardiolipin (1-18:1, 2-16:1, 3-16:1, 4-16:1) in the mitochondrial membrane. CL synthase (1-18:1, 2-16:1, 3-16:1, 4-16:1), mitochondrial membrane (EC 2.7.8.41), encoded by CRD1.
- CDP-diacylglycerol (1-16:0, 2-18:1) + phosphatidylglycerol (1-16:1, 2-16:1) -> H+ + CMP + cardiolipin (1-16:0, 2-18:1, 3-16:1, 4-16:1) in the mitochondrial membrane. CL synthase (1-16:0, 2-18:1, 3-16:1, 4-16:1), mitochondrial membrane (EC 2.7.8.41), encoded by CRD1.
- CDP-diacylglycerol (1-16:1, 2-18:1) + phosphatidylglycerol (1-16:1, 2-16:1) -> H+ + CMP + cardiolipin (1-16:1, 2-18:1, 3-16:1, 4-16:1) in the mitochondrial membrane. CL synthase (1-16:1, 2-18:1, 3-16:1, 4-16:1), mitochondrial membrane (EC 2.7.8.41), encoded by CRD1.
- H2O + phosphatidylglycerol (1-16:1, 2-16:1) -> H+ + glycerol 3-phosphate + diglyceride (1-16:1, 2-16:1) in the mitochondrial membrane. PG phospholipase C (1-16:1, 2-16:1), mitochondrial membrane (EC 3.1.4.-), encoded by PGC1.
- CDP-diacylglycerol (1-18:0, 2-16:1) [mitochondrial membrane] + glycerol 3-phosphate [mitochondrial membrane] + 0.00011871 prot_A0A0X8HUZ4 [cytoplasm] -> H+ [mitochondrial membrane] + CMP [mitochondrial membrane] + 3-(3-sn-phosphatidyl)-sn-glycerol 1-phosphate (1-18:0, 2-16:1) [mitochondrial membrane]. phosphatidylglycerolphosphate synthase (1-18:0, 2-16:1), mitochondrial membrane (No1), encoded by PGS1.
- 3-(3-sn-phosphatidyl)-sn-glycerol 1-phosphate (1-18:0, 2-16:1) + H2O -> phosphate + phosphatidylglycerol (1-18:0, 2-16:1) in the mitochondrial membrane. PGP phosphatase (1-18:0, 2-16:1), mitochondrial membrane (EC 3.1.3.27), encoded by GEP4.
- CDP-diacylglycerol (1-16:0, 2-16:1) + phosphatidylglycerol (1-18:0, 2-16:1) -> H+ + CMP + cardiolipin (1-16:0, 2-16:1, 3-18:0, 4-16:1) in the mitochondrial membrane. CL synthase (1-16:0, 2-16:1, 3-18:0, 4-16:1), mitochondrial membrane (EC 2.7.8.41), encoded by CRD1.
- H2O + cardiolipin (1-16:0, 2-16:1, 3-18:0, 4-16:1) -> H+ + palmitate + monolysocardiolipin (2-16:1, 3-18:0, 4-16:1) in the mitochondrial membrane. CL (1-16:0, 2-16:1, 3-18:0, 4-16:1) phospholipase (1-position), mitochondrial membrane (EC 3.5.1.-), encoded by AW171_hschr2407.
- H2O + cardiolipin (1-16:0, 2-16:1, 3-18:0, 4-16:1) -> H+ + stearate + monolysocardiolipin (1-16:0, 2-16:1, 4-16:1) in the mitochondrial membrane. CL (1-16:0, 2-16:1, 3-18:0, 4-16:1) phospholipase (3-position), mitochondrial membrane (EC 3.5.1.-), encoded by AW171_hschr2407.
- CDP-diacylglycerol (1-16:1, 2-16:1) + phosphatidylglycerol (1-18:0, 2-16:1) -> H+ + CMP + cardiolipin (1-16:1, 2-16:1, 3-18:0, 4-16:1) in the mitochondrial membrane. CL synthase (1-16:1, 2-16:1, 3-18:0, 4-16:1), mitochondrial membrane (EC 2.7.8.41), encoded by CRD1.
- CDP-diacylglycerol (1-18:0, 2-16:1) + phosphatidylglycerol (1-18:0, 2-16:1) -> H+ + CMP + cardiolipin (1-18:0, 2-16:1, 3-18:0, 4-16:1) in the mitochondrial membrane. CL synthase (1-18:0, 2-16:1, 3-18:0, 4-16:1), mitochondrial membrane (EC 2.7.8.41), encoded by CRD1.
- H2O + cardiolipin (1-18:0, 2-16:1, 3-18:0, 4-16:1) -> H+ + monolysocardiolipin (2-16:1, 3-18:0, 4-16:1) + stearate in the mitochondrial membrane. CL (1-18:0, 2-16:1, 3-18:0, 4-16:1) phospholipase (1-position), mitochondrial membrane (EC 3.5.1.-), encoded by AW171_hschr2407.
- H2O + cardiolipin (1-18:0, 2-16:1, 3-18:0, 4-16:1) -> H+ + stearate + monolysocardiolipin (1-18:0, 2-16:1, 4-16:1) in the mitochondrial membrane. CL (1-18:0, 2-16:1, 3-18:0, 4-16:1) phospholipase (3-position), mitochondrial membrane (EC 3.5.1.-), encoded by AW171_hschr2407.
- CDP-diacylglycerol (1-18:1, 2-16:1) + phosphatidylglycerol (1-18:0, 2-16:1) -> H+ + CMP + cardiolipin (1-18:1, 2-16:1, 3-18:0, 4-16:1) in the mitochondrial membrane. CL synthase (1-18:1, 2-16:1, 3-18:0, 4-16:1), mitochondrial membrane (EC 2.7.8.41), encoded by CRD1.
- CDP-diacylglycerol (1-16:0, 2-18:1) + phosphatidylglycerol (1-18:0, 2-16:1) -> H+ + CMP + cardiolipin (1-16:0, 2-18:1, 3-18:0, 4-16:1) in the mitochondrial membrane. CL synthase (1-16:0, 2-18:1, 3-18:0, 4-16:1), mitochondrial membrane (EC 2.7.8.41), encoded by CRD1.
- H2O + cardiolipin (1-16:0, 2-18:1, 3-18:0, 4-16:1) -> H+ + palmitate + monolysocardiolipin (2-18:1, 3-18:0, 4-16:1) in the mitochondrial membrane. CL (1-16:0, 2-18:1, 3-18:0, 4-16:1) phospholipase (1-position), mitochondrial membrane (EC 3.5.1.-), encoded by AW171_hschr2407.
- H2O + cardiolipin (1-16:0, 2-18:1, 3-18:0, 4-16:1) -> H+ + stearate + monolysocardiolipin (1-16:0, 2-18:1, 4-16:1) in the mitochondrial membrane. CL (1-16:0, 2-18:1, 3-18:0, 4-16:1) phospholipase (3-position), mitochondrial membrane (EC 3.5.1.-), encoded by AW171_hschr2407.
- CDP-diacylglycerol (1-16:1, 2-18:1) + phosphatidylglycerol (1-18:0, 2-16:1) -> H+ + CMP + cardiolipin (1-16:1, 2-18:1, 3-18:0, 4-16:1) in the mitochondrial membrane. CL synthase (1-16:1, 2-18:1, 3-18:0, 4-16:1), mitochondrial membrane (EC 2.7.8.41), encoded by CRD1.
- H2O + phosphatidylglycerol (1-18:0, 2-16:1) -> H+ + glycerol 3-phosphate + diglyceride (1-18:0, 2-16:1) in the mitochondrial membrane. PG phospholipase C (1-18:0, 2-16:1), mitochondrial membrane (EC 3.1.4.-), encoded by PGC1.
- CDP-diacylglycerol (1-18:1, 2-16:1) [mitochondrial membrane] + glycerol 3-phosphate [mitochondrial membrane] + 0.00011871 prot_A0A0X8HUZ4 [cytoplasm] -> H+ [mitochondrial membrane] + CMP [mitochondrial membrane] + 3-(3-sn-phosphatidyl)-sn-glycerol 1-phosphate (1-18:1, 2-16:1) [mitochondrial membrane]. phosphatidylglycerolphosphate synthase (1-18:1, 2-16:1), mitochondrial membrane (No1), encoded by PGS1.
- 3-(3-sn-phosphatidyl)-sn-glycerol 1-phosphate (1-18:1, 2-16:1) + H2O -> phosphate + phosphatidylglycerol (1-18:1, 2-16:1) in the mitochondrial membrane. PGP phosphatase (1-18:1, 2-16:1), mitochondrial membrane (EC 3.1.3.27), encoded by GEP4.
- CDP-diacylglycerol (1-16:0, 2-16:1) + phosphatidylglycerol (1-18:1, 2-16:1) -> H+ + CMP + cardiolipin (1-16:0, 2-16:1, 3-18:1, 4-16:1) in the mitochondrial membrane. CL synthase (1-16:0, 2-16:1, 3-18:1, 4-16:1), mitochondrial membrane (EC 2.7.8.41), encoded by CRD1.
- CDP-diacylglycerol (1-16:1, 2-16:1) + phosphatidylglycerol (1-18:1, 2-16:1) -> H+ + CMP + cardiolipin (1-16:1, 2-16:1, 3-18:1, 4-16:1) in the mitochondrial membrane. CL synthase (1-16:1, 2-16:1, 3-18:1, 4-16:1), mitochondrial membrane (EC 2.7.8.41), encoded by CRD1.
- CDP-diacylglycerol (1-18:0, 2-16:1) + phosphatidylglycerol (1-18:1, 2-16:1) -> H+ + CMP + cardiolipin (1-18:0, 2-16:1, 3-18:1, 4-16:1) in the mitochondrial membrane. CL synthase (1-18:0, 2-16:1, 3-18:1, 4-16:1), mitochondrial membrane (EC 2.7.8.41), encoded by CRD1.
- CDP-diacylglycerol (1-18:1, 2-16:1) + phosphatidylglycerol (1-18:1, 2-16:1) -> H+ + CMP + cardiolipin (1-18:1, 2-16:1, 3-18:1, 4-16:1) in the mitochondrial membrane. CL synthase (1-18:1, 2-16:1, 3-18:1, 4-16:1), mitochondrial membrane (EC 2.7.8.41), encoded by CRD1.
- CDP-diacylglycerol (1-16:0, 2-18:1) + phosphatidylglycerol (1-18:1, 2-16:1) -> H+ + CMP + cardiolipin (1-16:0, 2-18:1, 3-18:1, 4-16:1) in the mitochondrial membrane. CL synthase (1-16:0, 2-18:1, 3-18:1, 4-16:1), mitochondrial membrane (EC 2.7.8.41), encoded by CRD1.
- CDP-diacylglycerol (1-16:1, 2-18:1) + phosphatidylglycerol (1-18:1, 2-16:1) -> H+ + CMP + cardiolipin (1-16:1, 2-18:1, 3-18:1, 4-16:1) in the mitochondrial membrane. CL synthase (1-16:1, 2-18:1, 3-18:1, 4-16:1), mitochondrial membrane (EC 2.7.8.41), encoded by CRD1.
- H2O + phosphatidylglycerol (1-18:1, 2-16:1) -> H+ + glycerol 3-phosphate + diglyceride (1-18:1, 2-16:1) in the mitochondrial membrane. PG phospholipase C (1-18:1, 2-16:1), mitochondrial membrane (EC 3.1.4.-), encoded by PGC1.
- CDP-diacylglycerol (1-16:0, 2-18:1) [mitochondrial membrane] + glycerol 3-phosphate [mitochondrial membrane] + 0.00011871 prot_A0A0X8HUZ4 [cytoplasm] -> H+ [mitochondrial membrane] + CMP [mitochondrial membrane] + 3-(3-sn-phosphatidyl)-sn-glycerol 1-phosphate (1-16:0, 2-18:1) [mitochondrial membrane]. phosphatidylglycerolphosphate synthase (1-16:0, 2-18:1), mitochondrial membrane (No1), encoded by PGS1.
- 3-(3-sn-phosphatidyl)-sn-glycerol 1-phosphate (1-16:0, 2-18:1) + H2O -> phosphate + phosphatidylglycerol (1-16:0, 2-18:1) in the mitochondrial membrane. PGP phosphatase (1-16:0, 2-18:1), mitochondrial membrane (EC 3.1.3.27), encoded by GEP4.
- CDP-diacylglycerol (1-16:0, 2-16:1) + phosphatidylglycerol (1-16:0, 2-18:1) -> H+ + CMP + cardiolipin (1-16:0, 2-16:1, 3-16:0, 4-18:1) in the mitochondrial membrane. CL synthase (1-16:0, 2-16:1, 3-16:0, 4-18:1), mitochondrial membrane (EC 2.7.8.41), encoded by CRD1.
- H2O + cardiolipin (1-16:0, 2-16:1, 3-16:0, 4-18:1) -> H+ + palmitate + monolysocardiolipin (2-16:1, 3-16:0, 4-18:1) in the mitochondrial membrane. CL (1-16:0, 2-16:1, 3-16:0, 4-18:1) phospholipase (1-position), mitochondrial membrane (EC 3.5.1.-), encoded by AW171_hschr2407.
- H2O + cardiolipin (1-16:0, 2-16:1, 3-16:0, 4-18:1) -> H+ + palmitate + monolysocardiolipin (1-16:0, 2-16:1, 4-18:1) in the mitochondrial membrane. CL (1-16:0, 2-16:1, 3-16:0, 4-18:1) phospholipase (3-position), mitochondrial membrane (EC 3.5.1.-), encoded by AW171_hschr2407.
- CDP-diacylglycerol (1-16:1, 2-16:1) + phosphatidylglycerol (1-16:0, 2-18:1) -> H+ + CMP + cardiolipin (1-16:1, 2-16:1, 3-16:0, 4-18:1) in the mitochondrial membrane. CL synthase (1-16:1, 2-16:1, 3-16:0, 4-18:1), mitochondrial membrane (EC 2.7.8.41), encoded by CRD1.
- CDP-diacylglycerol (1-18:0, 2-16:1) + phosphatidylglycerol (1-16:0, 2-18:1) -> H+ + CMP + cardiolipin (1-18:0, 2-16:1, 3-16:0, 4-18:1) in the mitochondrial membrane. CL synthase (1-18:0, 2-16:1, 3-16:0, 4-18:1), mitochondrial membrane (EC 2.7.8.41), encoded by CRD1.
- H2O + cardiolipin (1-18:0, 2-16:1, 3-16:0, 4-18:1) -> H+ + monolysocardiolipin (2-16:1, 3-16:0, 4-18:1) + stearate in the mitochondrial membrane. CL (1-18:0, 2-16:1, 3-16:0, 4-18:1) phospholipase (1-position), mitochondrial membrane (EC 3.5.1.-), encoded by AW171_hschr2407.
- H2O + cardiolipin (1-18:0, 2-16:1, 3-16:0, 4-18:1) -> H+ + palmitate + monolysocardiolipin (1-18:0, 2-16:1, 4-18:1) in the mitochondrial membrane. CL (1-18:0, 2-16:1, 3-16:0, 4-18:1) phospholipase (3-position), mitochondrial membrane (EC 3.5.1.-), encoded by AW171_hschr2407.
- CDP-diacylglycerol (1-18:1, 2-16:1) + phosphatidylglycerol (1-16:0, 2-18:1) -> H+ + CMP + cardiolipin (1-18:1, 2-16:1, 3-16:0, 4-18:1) in the mitochondrial membrane. CL synthase (1-18:1, 2-16:1, 3-16:0, 4-18:1), mitochondrial membrane (EC 2.7.8.41), encoded by CRD1.
- CDP-diacylglycerol (1-16:0, 2-18:1) + phosphatidylglycerol (1-16:0, 2-18:1) -> H+ + CMP + cardiolipin (1-16:0, 2-18:1, 3-16:0, 4-18:1) in the mitochondrial membrane. CL synthase (1-16:0, 2-18:1, 3-16:0, 4-18:1), mitochondrial membrane (EC 2.7.8.41), encoded by CRD1.
- H2O + cardiolipin (1-16:0, 2-18:1, 3-16:0, 4-18:1) -> H+ + palmitate + monolysocardiolipin (2-18:1, 3-16:0, 4-18:1) in the mitochondrial membrane. CL (1-16:0, 2-18:1, 3-16:0, 4-18:1) phospholipase (1-position), mitochondrial membrane (EC 3.5.1.-), encoded by AW171_hschr2407.
- H2O + cardiolipin (1-16:0, 2-18:1, 3-16:0, 4-18:1) -> H+ + palmitate + monolysocardiolipin (1-16:0, 2-18:1, 4-18:1) in the mitochondrial membrane. CL (1-16:0, 2-18:1, 3-16:0, 4-18:1) phospholipase (3-position), mitochondrial membrane (EC 3.5.1.-), encoded by AW171_hschr2407.
- CDP-diacylglycerol (1-16:1, 2-18:1) + phosphatidylglycerol (1-16:0, 2-18:1) -> H+ + CMP + cardiolipin (1-16:1, 2-18:1, 3-16:0, 4-18:1) in the mitochondrial membrane. CL synthase (1-16:1, 2-18:1, 3-16:0, 4-18:1), mitochondrial membrane (EC 2.7.8.41), encoded by CRD1.
- H2O + phosphatidylglycerol (1-16:0, 2-18:1) -> H+ + glycerol 3-phosphate + diglyceride (1-16:0, 2-18:1) in the mitochondrial membrane. PG phospholipase C (1-16:0, 2-18:1), mitochondrial membrane (EC 3.1.4.-), encoded by PGC1.
- CDP-diacylglycerol (1-16:1, 2-18:1) [mitochondrial membrane] + glycerol 3-phosphate [mitochondrial membrane] + 0.00011871 prot_A0A0X8HUZ4 [cytoplasm] -> H+ [mitochondrial membrane] + CMP [mitochondrial membrane] + 3-(3-sn-phosphatidyl)-sn-glycerol 1-phosphate (1-16:1, 2-18:1) [mitochondrial membrane]. phosphatidylglycerolphosphate synthase (1-16:1, 2-18:1), mitochondrial membrane (No1), encoded by PGS1.
- 3-(3-sn-phosphatidyl)-sn-glycerol 1-phosphate (1-16:1, 2-18:1) + H2O -> phosphate + phosphatidylglycerol (1-16:1, 2-18:1) in the mitochondrial membrane. PGP phosphatase (1-16:1, 2-18:1), mitochondrial membrane (EC 3.1.3.27), encoded by GEP4.
- CDP-diacylglycerol (1-16:0, 2-16:1) + phosphatidylglycerol (1-16:1, 2-18:1) -> H+ + CMP + cardiolipin (1-16:0, 2-16:1, 3-16:1, 4-18:1) in the mitochondrial membrane. CL synthase (1-16:0, 2-16:1, 3-16:1, 4-18:1), mitochondrial membrane (EC 2.7.8.41), encoded by CRD1.
- CDP-diacylglycerol (1-16:1, 2-16:1) + phosphatidylglycerol (1-16:1, 2-18:1) -> H+ + CMP + cardiolipin (1-16:1, 2-16:1, 3-16:1, 4-18:1) in the mitochondrial membrane. CL synthase (1-16:1, 2-16:1, 3-16:1, 4-18:1), mitochondrial membrane (EC 2.7.8.41), encoded by CRD1.
- CDP-diacylglycerol (1-18:0, 2-16:1) + phosphatidylglycerol (1-16:1, 2-18:1) -> H+ + CMP + cardiolipin (1-18:0, 2-16:1, 3-16:1, 4-18:1) in the mitochondrial membrane. CL synthase (1-18:0, 2-16:1, 3-16:1, 4-18:1), mitochondrial membrane (EC 2.7.8.41), encoded by CRD1.
- CDP-diacylglycerol (1-18:1, 2-16:1) + phosphatidylglycerol (1-16:1, 2-18:1) -> H+ + CMP + cardiolipin (1-18:1, 2-16:1, 3-16:1, 4-18:1) in the mitochondrial membrane. CL synthase (1-18:1, 2-16:1, 3-16:1, 4-18:1), mitochondrial membrane (EC 2.7.8.41), encoded by CRD1.
- CDP-diacylglycerol (1-16:0, 2-18:1) + phosphatidylglycerol (1-16:1, 2-18:1) -> H+ + CMP + cardiolipin (1-16:0, 2-18:1, 3-16:1, 4-18:1) in the mitochondrial membrane. CL synthase (1-16:0, 2-18:1, 3-16:1, 4-18:1), mitochondrial membrane (EC 2.7.8.41), encoded by CRD1.
- CDP-diacylglycerol (1-16:1, 2-18:1) + phosphatidylglycerol (1-16:1, 2-18:1) -> H+ + CMP + cardiolipin (1-16:1, 2-18:1, 3-16:1, 4-18:1) in the mitochondrial membrane. CL synthase (1-16:1, 2-18:1, 3-16:1, 4-18:1), mitochondrial membrane (EC 2.7.8.41), encoded by CRD1.
- H2O + phosphatidylglycerol (1-16:1, 2-18:1) -> H+ + glycerol 3-phosphate + diglyceride (1-16:1, 2-18:1) in the mitochondrial membrane. PG phospholipase C (1-16:1, 2-18:1), mitochondrial membrane (EC 3.1.4.-), encoded by PGC1.
- phosphatidate (1-16:0, 2-16:1) [mitochondrial membrane] + CTP [mitochondrial membrane] + H+ [mitochondrial membrane] + 3.1141e-05 prot_A0A0X8HUR8 [cytoplasm] -> diphosphate [mitochondrial membrane] + CDP-diacylglycerol (1-16:0, 2-16:1) [mitochondrial membrane]. CDP-diacylglycerol synthase (1-16:0, 2-16:1), mitochondrial membrane (No1), encoded by CDS1.
- diphosphate [mitochondrial membrane] + CDP-diacylglycerol (1-16:0, 2-16:1) [mitochondrial membrane] + 3.1141e-05 prot_A0A0X8HUR8 [cytoplasm] -> phosphatidate (1-16:0, 2-16:1) [mitochondrial membrane] + CTP [mitochondrial membrane] + H+ [mitochondrial membrane]. CDP-diacylglycerol synthase (1-16:0, 2-16:1), mitochondrial membrane (reversible) (No1), encoded by CDS1.
- CTP [mitochondrial membrane] + H+ [mitochondrial membrane] + phosphatidate (1-16:1, 2-16:1) [mitochondrial membrane] + 3.1141e-05 prot_A0A0X8HUR8 [cytoplasm] -> diphosphate [mitochondrial membrane] + CDP-diacylglycerol (1-16:1, 2-16:1) [mitochondrial membrane]. CDP-diacylglycerol synthase (1-16:1, 2-16:1), mitochondrial membrane (No1), encoded by CDS1.
- diphosphate [mitochondrial membrane] + CDP-diacylglycerol (1-16:1, 2-16:1) [mitochondrial membrane] + 3.1141e-05 prot_A0A0X8HUR8 [cytoplasm] -> CTP [mitochondrial membrane] + H+ [mitochondrial membrane] + phosphatidate (1-16:1, 2-16:1) [mitochondrial membrane]. CDP-diacylglycerol synthase (1-16:1, 2-16:1), mitochondrial membrane (reversible) (No1), encoded by CDS1.
- CTP [mitochondrial membrane] + H+ [mitochondrial membrane] + phosphatidate (1-18:0, 2-16:1) [mitochondrial membrane] + 3.1141e-05 prot_A0A0X8HUR8 [cytoplasm] -> diphosphate [mitochondrial membrane] + CDP-diacylglycerol (1-18:0, 2-16:1) [mitochondrial membrane]. CDP-diacylglycerol synthase (1-18:0, 2-16:1), mitochondrial membrane (No1), encoded by CDS1.
- diphosphate [mitochondrial membrane] + CDP-diacylglycerol (1-18:0, 2-16:1) [mitochondrial membrane] + 3.1141e-05 prot_A0A0X8HUR8 [cytoplasm] -> CTP [mitochondrial membrane] + H+ [mitochondrial membrane] + phosphatidate (1-18:0, 2-16:1) [mitochondrial membrane]. CDP-diacylglycerol synthase (1-18:0, 2-16:1), mitochondrial membrane (reversible) (No1), encoded by CDS1.
- CTP [mitochondrial membrane] + H+ [mitochondrial membrane] + phosphatidate (1-18:1, 2-16:1) [mitochondrial membrane] + 3.1141e-05 prot_A0A0X8HUR8 [cytoplasm] -> diphosphate [mitochondrial membrane] + CDP-diacylglycerol (1-18:1, 2-16:1) [mitochondrial membrane]. CDP-diacylglycerol synthase (1-18:1, 2-16:1), mitochondrial membrane (No1), encoded by CDS1.
- diphosphate [mitochondrial membrane] + CDP-diacylglycerol (1-18:1, 2-16:1) [mitochondrial membrane] + 3.1141e-05 prot_A0A0X8HUR8 [cytoplasm] -> CTP [mitochondrial membrane] + H+ [mitochondrial membrane] + phosphatidate (1-18:1, 2-16:1) [mitochondrial membrane]. CDP-diacylglycerol synthase (1-18:1, 2-16:1), mitochondrial membrane (reversible) (No1), encoded by CDS1.
- CTP [mitochondrial membrane] + H+ [mitochondrial membrane] + phosphatidate (1-16:0, 2-18:1) [mitochondrial membrane] + 3.1141e-05 prot_A0A0X8HUR8 [cytoplasm] -> diphosphate [mitochondrial membrane] + CDP-diacylglycerol (1-16:0, 2-18:1) [mitochondrial membrane]. CDP-diacylglycerol synthase (1-16:0, 2-18:1), mitochondrial membrane (No1), encoded by CDS1.
- diphosphate [mitochondrial membrane] + CDP-diacylglycerol (1-16:0, 2-18:1) [mitochondrial membrane] + 3.1141e-05 prot_A0A0X8HUR8 [cytoplasm] -> CTP [mitochondrial membrane] + H+ [mitochondrial membrane] + phosphatidate (1-16:0, 2-18:1) [mitochondrial membrane]. CDP-diacylglycerol synthase (1-16:0, 2-18:1), mitochondrial membrane (reversible) (No1), encoded by CDS1.
- CTP [mitochondrial membrane] + H+ [mitochondrial membrane] + phosphatidate (1-16:1, 2-18:1) [mitochondrial membrane] + 3.1141e-05 prot_A0A0X8HUR8 [cytoplasm] -> diphosphate [mitochondrial membrane] + CDP-diacylglycerol (1-16:1, 2-18:1) [mitochondrial membrane]. CDP-diacylglycerol synthase (1-16:1, 2-18:1), mitochondrial membrane (No1), encoded by CDS1.
- diphosphate [mitochondrial membrane] + CDP-diacylglycerol (1-16:1, 2-18:1) [mitochondrial membrane] + 3.1141e-05 prot_A0A0X8HUR8 [cytoplasm] -> CTP [mitochondrial membrane] + H+ [mitochondrial membrane] + phosphatidate (1-16:1, 2-18:1) [mitochondrial membrane]. CDP-diacylglycerol synthase (1-16:1, 2-18:1), mitochondrial membrane (reversible) (No1), encoded by CDS1.

Subsystem: Glycerophospholipid metabolism